Fatty acid biosynthesis in Anaerococcus hydrogenalis ACS 025 V Sch4
Subsystem of AGORA2 Anaerococcus hydrogenalis ACS 025 V Sch4, a genome-scale metabolic model of Anaerococcus hydrogenalis ACS 025 V Sch4, version 2.01. It holds 3 reactions and 2 genes.

1. 3-Hydroxy-OPC4-CoA :NAD+ Oxidoreductase
   3-Hydroxy-OPC4-CoA + Nicotinamide adenine dinucleotide <-> 3-Oxo-OPC4-CoA + proton + Nicotinamide adenine dinucleotide - reduced  (cytosol)
   Genes: HMPREF9246_RS08115 or HMPREF9246_RS08645

2. 3-Hydroxy-OPC6-CoA:NAD+ Oxidoreductase
   3-Hydroxy-OPC6-CoA + Nicotinamide adenine dinucleotide <-> 3-Oxo-OPC6-CoA + proton + Nicotinamide adenine dinucleotide - reduced  (cytosol)
   Genes: HMPREF9246_RS08645 or HMPREF9246_RS08115

3. 3-Hydroxy-OPC8-CoA:NAD+ Oxidoreductase
   3-Hydroxy-OPC8-CoA + Nicotinamide adenine dinucleotide <-> 3-Oxo-OPC8-CoA + proton + Nicotinamide adenine dinucleotide - reduced  (cytosol)
   Genes: HMPREF9246_RS08115 or HMPREF9246_RS08645